Urea cycle in Lysinibacillus halotolerans

Class: Nitrogen metabolism. Proteins placed by automatic annotation (unreviewed entries).

Sub-pathway: L-ornithine and urea from L-arginine
Step 1 of 1: arginase (EC 3.5.3.1). Genes: rocF (EC501_17780, A0A3M8H274)
  L-arginine + H2O = urea + L-ornithine [RHEA:20569]
